Organism: Cytospora schulzeri. Proteins placed by automatic annotation (unreviewed entries).

Sub-pathway: CO(2) and NH(3) from urea (urease route)
Step 1 of 1: urease (EC 3.5.1.5). Genes: VMCG_03493 (A0A423WW49)
  urea + 2 H2O + H(+) = hydrogencarbonate + 2 NH4(+) [RHEA:20557]

Pathway: urea degradation (nitrogen metabolism) in Cytospora schulzeri.
